A KEGG organism pathway
Organism: Halioglobus japonicus (Prokaryotes > Bacteria > other Gammaproteobacteria > Halioglobus)
Genes are placed on KEGG's reference pathway by orthology. The organism may not use every step.

## Reaction sequence 1
(1) D-Glucose 1-phosphate => dTDP-glucose. dTTP + D-Glucose 1-phosphate <=> Diphosphate + dTDP-glucose (R02328, EC 2.7.7.24). Catalysed by glucose-1-phosphate thymidylyltransferase: BST95_02435.
(2) dTDP-glucose => dTDP-4-oxo-6-deoxy-D-glucose. dTDP-glucose <=> dTDP-4-oxo-6-deoxy-D-glucose + H2O (R06513, EC 4.2.1.46). Catalysed by dTDP-glucose 4,6-dehydratase: BST95_02445.
(3) dTDP-4-oxo-6-deoxy-D-glucose <=> dTDP-4-dehydro-beta-L-rhamnose (R06514, EC 5.1.3.13). Catalysed by dTDP-4-dehydrorhamnose 3,5-epimerase: BST95_02440.
(4) dTDP-4-dehydro-beta-L-rhamnose => dTDP-L-rhamnose. dTDP-L-rhamnose + NADP+ <=> dTDP-4-dehydro-beta-L-rhamnose + NADPH + H+ (R02777, EC 1.1.1.133). Catalysed by dTDP-4-dehydrorhamnose reductase: BST95_02450.

## Reaction sequence 2 (genes listed for only part of it)
(1) UDP-N-acetyl-alpha-D-glucosamine => UDP-N-acetyl-2-amino-2-deoxy-D-glucuronate. UDP-N-acetyl-alpha-D-glucosamine + 2 NAD+ + H2O <=> UDP-N-acetyl-2-amino-2-deoxy-D-glucuronate + 2 NADH + 2 H+ (R00421, EC 1.1.1.136). Catalysed by UDP-N-acetyl-D-glucosamine/UDP-N-acetyl-D-galactosamine dehydrogenase: BST95_15190.
(2) UDP-N-acetyl-2-amino-2-deoxy-D-glucuronate <=> UDP-N-acetyl-D-galactosaminuronic acid. Reaction R08706. No gene is listed for this step.
(3) From the substrate of step 1: UDP-N-acetyl-alpha-D-glucosamine => UDP-N-acetyl-D-galactosamine. Reaction R00418. No gene is listed for this step.
(4) UDP-N-acetyl-D-galactosamine => UDP-N-acetyl-D-galactosaminuronic acid. UDP-N-acetyl-D-galactosamine + 2 NAD+ + H2O <=> UDP-N-acetyl-D-galactosaminuronic acid + 2 NADH + 2 H+ (R06894, EC 1.1.1.-). Catalysed by UDP-N-acetyl-D-glucosamine/UDP-N-acetyl-D-galactosamine dehydrogenase: BST95_15190.

## Further reactions
  UDP-N-acetyl-alpha-D-glucosamine => UDP-2-acetamido-4-dehydro-2,6-dideoxyglucose. UDP-N-acetyl-alpha-D-glucosamine <=> UDP-2-acetamido-4-dehydro-2,6-dideoxyglucose + H2O (R10266, EC 4.2.1.135). Catalysed by UDP-N-acetylglucosamine 4,6-dehydratase: BST95_15510.
  UDP-glucose => UDP-glucuronate. UDP-glucose + H2O + 2 NAD+ <=> UDP-glucuronate + 2 NADH + 2 H+ (R00286, EC 1.1.1.22). Catalysed by UDPglucose 6-dehydrogenase: BST95_16045.
  N-Acetyl-alpha-D-glucosamine 1-phosphate => UDP-N-acetyl-alpha-D-glucosamine. UTP + N-Acetyl-alpha-D-glucosamine 1-phosphate <=> Diphosphate + UDP-N-acetyl-alpha-D-glucosamine (R00416, EC 2.7.7.23). Catalysed by bifunctional UDP-N-acetylglucosamine pyrophosphorylase / glucosamine-1-phosphate N-acetyltransferase: BST95_03135.

## Other genes on the map
  BST95_00280: UDP-glucose 4-epimerase GalE [K01784; EC 5.1.3.2]
  BST95_01245: UDP-galactopyranose mutase [K01854; EC 5.4.99.9]
  BST95_00285: capsular biosynthesis protein CpsI [K08679; EC 5.1.3.6]

The pathway described above: O-Antigen nucleotide sugar biosynthesis - Halioglobus japonicus
KEGG pathway hja00541
Class: Metabolism > Glycan biosynthesis and metabolism

## Modules complete in this genome
  CMP-KDO biosynthesis, ribulose-5P => CMP-KDO (M00063)
  dTDP-L-Rha biosynthesis, Glc-1P => dTDP-L-Rha (M00793)
